Non-phosphorylated Entner-Doudoroff pathway in Thermovirga lienii DSM 17291

Genome GCF_000233775.1 (Synergistota); 1 of 11 orthologous groups present.

- Gdh, Glucose 1-dehydrogenase (COG1063; EC 1.1.1.47): TLIE_RS00820 (WP_014162331.1, 352 aa)
  (1) D-glucose + NADP(+) = D-glucono-1,5-lactone + NADPH + H(+). (2) D-glucose + NAD(+) = D-glucono-1,5-lactone + NADH + H(+)
Not found in this genome: Gld (COG2303), Gnl (COG3386), GntK (COG3265), GntF (COG1070), Gad (COG4948), CutA (COG1529), CutB (COG1319), CutC (COG2080), GckA (COG2379), GarK (COG1929)
